AGORA2 Blautia luti ERR1022379: Nucleotide interconversion
Organism: Blautia luti ERR1022379
45 reactions and 39 genes.

reaction | equation | compartment | EC | gene rule | PMID
Adenylate Kinase | AMP + ATP ⇌ 2 ADP | cytosol | 2.7.4.3 | ERR1022379.contigs.RAST.CDS.1039 | -
Adenylate Cyclase | ATP → 3,5-cyclic AMP(1-) + Diphosphate | cytosol | 4.6.1.1 | ERR1022379.contigs.RAST.CDS.855 or ERR1022379.contigs.RAST.CDS.855 | -
ADPribose Diphosphatase | ADPribose + Water → AMP + 2 proton + alpha-D-Ribose 5-phosphate | cytosol | 3.6.1.13 | ERR1022379.contigs.RAST.CDS.2506 | -
Adenylosuccinate Synthase | L-aspartate + GTP + IMP → N6-(1,2-Dicarboxyethyl)-AMP + GDP + 2 proton + hydrogenphosphate | cytosol | 6.3.4.4 | ERR1022379.contigs.RAST.CDS.2184 | -
3, 5-Bisphosphate Nucleotidase | Water + adenosine 3,5-bismonophosphate(4-) → AMP + hydrogenphosphate | cytosol | 3.1.3.7, 3.1.3.97 | - | -
ATPcytidine 5-Phosphotransferase | ATP + Cytidine → ADP + CMP + proton | cytosol | 2.7.1.213, 2.7.1.48 | ERR1022379.contigs.RAST.CDS.2403 or ERR1022379.contigs.RAST.CDS.819 | -
cytidine kinase (GTP) | Cytidine + GTP → CMP + GDP + proton | cytosol | 2.7.1.213, 2.7.1.48 | ERR1022379.contigs.RAST.CDS.2403 or ERR1022379.contigs.RAST.CDS.819 | -
ITPcytidine 5-phosphotransferase | Cytidine + ITP(3-) → CMP + proton + IDP(3-) | cytosol | 2.7.4.14 | ERR1022379.contigs.RAST.CDS.1219 or ERR1022379.contigs.RAST.CDS.1005 or ERR1022379.contigs.RAST.CDS.914 or ERR1022379.contigs.RAST.CDS.1943 or ERR1022379.contigs.RAST.CDS.1886 or ERR1022379.contigs.RAST.CDS.1462 or ERR1022379.contigs.RAST.CDS.2324 or ERR1022379.contigs.RAST.CDS.645 or ERR1022379.contigs.RAST.CDS.2054 or ERR1022379.contigs.RAST.CDS.2997 | -
Cytidylate Kinase (CMP) | ATP + CMP ⇌ ADP + CDP | cytosol | 2.7.4.14, 2.7.4.25 | ERR1022379.contigs.RAST.CDS.1886 or ERR1022379.contigs.RAST.CDS.1462 or ERR1022379.contigs.RAST.CDS.2324 or ERR1022379.contigs.RAST.CDS.2054 or ERR1022379.contigs.RAST.CDS.645 or ERR1022379.contigs.RAST.CDS.2997 or ERR1022379.contigs.RAST.CDS.1219 or ERR1022379.contigs.RAST.CDS.914 or ERR1022379.contigs.RAST.CDS.1005 or ERR1022379.contigs.RAST.CDS.1943 | -
Ribonucleoside-Diphosphate Reductase (CDP) | CDP + Reduced thioredoxin → dCDP + Water + Oxidized thioredoxin | cytosol | 1.17.4.1 | ERR1022379.contigs.RAST.CDS.2890 or ERR1022379.contigs.RAST.CDS.2889 | -
Cytidylate Kinase (dCMP) | ATP + dCMP ⇌ ADP + dCDP | cytosol | 2.7.4.13, 2.7.4.14, 2.7.4.25 | ERR1022379.contigs.RAST.CDS.914 or ERR1022379.contigs.RAST.CDS.1005 or ERR1022379.contigs.RAST.CDS.1219 or ERR1022379.contigs.RAST.CDS.1943 or ERR1022379.contigs.RAST.CDS.1462 or ERR1022379.contigs.RAST.CDS.1886 or ERR1022379.contigs.RAST.CDS.2054 or ERR1022379.contigs.RAST.CDS.645 or ERR1022379.contigs.RAST.CDS.2324 or ERR1022379.contigs.RAST.CDS.2997 | -
Deoxyguanylate Kinase (dGMP:ATP) | ATP + dGMP ⇌ ADP + dGDP | cytosol | 2.7.4.12, 2.7.4.13, 2.7.4.8 | ERR1022379.contigs.RAST.CDS.3983 or ERR1022379.contigs.RAST.CDS.554 | -
Deoxyuridine Phosphorylase | Deoxyuridine + hydrogenphosphate ⇌ 2-Deoxy-D-ribose 1-phosphate + uracil | cytosol | 2.4.2.1, 2.4.2.2, 2.4.2.3, 2.4.2.4 | ERR1022379.contigs.RAST.CDS.3873 | -
IMP Dehydrogenase | Water + IMP + Nicotinamide adenine dinucleotide → proton + Nicotinamide adenine dinucleotide - reduced + Xanthosine 5-phosphate | cytosol | 1.1.1.205 | ERR1022379.contigs.RAST.CDS.2000 or ERR1022379.contigs.RAST.CDS.3051 | -
GMP Synthase | ATP + L-glutamine + Water + Xanthosine 5-phosphate → AMP + L-glutamate + GMP + 2 proton + Diphosphate | cytosol | 6.3.5.2 | ERR1022379.contigs.RAST.CDS.577 | -
Guanylate Kinase (GMP:ATP) | ATP + GMP ⇌ ADP + GDP | cytosol | 2.7.4.8 | ERR1022379.contigs.RAST.CDS.554 or ERR1022379.contigs.RAST.CDS.3983 | -
guanylate kinase (GMPdATP) | dATP + GMP ⇌ dADP + GDP | cytosol | 2.7.4.8 | ERR1022379.contigs.RAST.CDS.3983 or ERR1022379.contigs.RAST.CDS.554 | -
ATP:AMP Phosphotransferase Ec:2.7.4.11 | ATP + dAMP(2-) ⇌ ADP + dADP | cytosol | 2.7.4.11 | ERR1022379.contigs.RAST.CDS.1039 | -
5-Nucleotidase (GMP) | GMP + Water → Guanosine + hydrogenphosphate | cytosol | 3.1.3.5 | ERR1022379.contigs.RAST.CDS.1494 | -
5-Nucleotidase (XMP) | Water + Xanthosine 5-phosphate → hydrogenphosphate + xanthosine | cytosol | 3.1.3.5 | ERR1022379.contigs.RAST.CDS.1494 | -
Purine-Nucleoside Phosphorylase (Xanthosine) | hydrogenphosphate + xanthosine ⇌ alpha-D-Ribose 1-phosphate + Xanthine | cytosol | 2.4.2.-, 2.4.2.1 | ERR1022379.contigs.RAST.CDS.3873 | -
Purine-Nucleoside Phosphorylase (Adenosine) | Adenosine + hydrogenphosphate ⇌ Adenine + alpha-D-Ribose 1-phosphate | cytosol | 2.4.2.1 | ERR1022379.contigs.RAST.CDS.3873 | -
adenine deaminase | Adenine + Water + proton → Hypoxanthine + Ammonium | cytosol | 3.5.4.2 | ERR1022379.contigs.RAST.CDS.2026 | -
hypoxanthine dehydrogenase | Water + Hypoxanthine + Nicotinamide adenine dinucleotide → proton + Nicotinamide adenine dinucleotide - reduced + Xanthine | cytosol | 1.17.1.4 | (ERR1022379.contigs.RAST.CDS.957 or ERR1022379.contigs.RAST.CDS.955 or ERR1022379.contigs.RAST.CDS.3827) or (ERR1022379.contigs.RAST.CDS.954 or ERR1022379.contigs.RAST.CDS.1004) or ERR1022379.contigs.RAST.CDS.953 | -
Nucleoside-Diphosphate Kinase (ATP:GDP) | ATP + GDP ⇌ ADP + GTP | cytosol | 2.7.4.6 | - | -
Nucleoside-Diphosphate Kinase (ATP:UDP) | ATP + UDP ⇌ ADP + UTP | cytosol | 2.7.4.6 | - | -
CTP Synthase (NH3) | ATP + Ammonium + UTP → ADP + CTP + 2 proton + hydrogenphosphate | cytosol | 6.3.4.2 | ERR1022379.contigs.RAST.CDS.1078 | -
ribonucleoside-triphosphate reductase (CTP) | CTP + Reduced thioredoxin → dCTP + Water + Oxidized thioredoxin | cytosol | 1.17.4.2 | ERR1022379.contigs.RAST.CDS.3048 or ERR1022379.contigs.RAST.CDS.2574 | -
UTPcytidine 5-phosphotransferase | Cytidine + UTP → CMP + proton + UDP | cytosol | 2.7.1.48 | ERR1022379.contigs.RAST.CDS.819 or ERR1022379.contigs.RAST.CDS.2403 | -
ribonucleoside-triphosphate reductase (UTP) | Reduced thioredoxin + UTP → dUTP + Water + Oxidized thioredoxin | cytosol | 1.17.4.2 | ERR1022379.contigs.RAST.CDS.2574 or ERR1022379.contigs.RAST.CDS.3048 | -
5-Nucleotidase (dAMP) | dAMP(2-) + Water → 2-deoxyadenosine + hydrogenphosphate | cytosol | 3.1.3.5, 3.1.3.89 | ERR1022379.contigs.RAST.CDS.1494 | -
5-Nucleotidase (AMP) | AMP + Water → Adenosine + hydrogenphosphate | cytosol | 3.1.3.5 | ERR1022379.contigs.RAST.CDS.1494 | -
5-Nucleotidase (dGMP) | dGMP + Water → Deoxyguanosine + hydrogenphosphate | cytosol | 3.1.3.5, 3.1.3.89 | ERR1022379.contigs.RAST.CDS.1494 | -
Ribonucleoside-Diphosphate Reductase (ADP) | ADP + Reduced thioredoxin → dADP + Water + Oxidized thioredoxin | cytosol | 1.17.4.1 | ERR1022379.contigs.RAST.CDS.2890 or ERR1022379.contigs.RAST.CDS.2889 | -
Ribonucleoside-Diphosphate Reductase (GDP) | GDP + Reduced thioredoxin → dGDP + Water + Oxidized thioredoxin | cytosol | 1.17.4.1 | ERR1022379.contigs.RAST.CDS.2890 or ERR1022379.contigs.RAST.CDS.2889 | -
Ribonucleoside-Diphosphate Reductase (UDP) | Reduced thioredoxin + UDP → dUDP + Water + Oxidized thioredoxin | cytosol | 1.17.4.1 | ERR1022379.contigs.RAST.CDS.2890 or ERR1022379.contigs.RAST.CDS.2889 | -
ribonucleoside-triphosphate reductase (ATP) | ATP + Reduced thioredoxin → dATP + Water + Oxidized thioredoxin | cytosol | 1.17.4.2 | ERR1022379.contigs.RAST.CDS.2574 or ERR1022379.contigs.RAST.CDS.3048 | -
ribonucleoside-triphosphate reductase (GTP) | GTP + Reduced thioredoxin → dGTP + Water + Oxidized thioredoxin | cytosol | 1.17.4.2 | ERR1022379.contigs.RAST.CDS.2574 or ERR1022379.contigs.RAST.CDS.3048 | -
Nucleoside triphosphate tripolyhydrolase | dGTP + Water → Deoxyguanosine + triphosphate(5-) | cytosol | 3.1.5.1 | ERR1022379.contigs.RAST.CDS.240 | -
adenylate kinase (Inorganic triphosphate) | AMP + triphosphate(5-) ⇌ ADP + Diphosphate | cytosol | 2.7.4.3 | ERR1022379.contigs.RAST.CDS.1039 | -
Sulfate Adenylyltransferase | ATP + proton + sulfate → 5-adenylyl sulfate(2-) + Diphosphate | cytosol | 2.7.7.4 | ERR1022379.contigs.RAST.CDS.889 or ERR1022379.contigs.RAST.CDS.890 | -
Thymidylate Synthase | dUMP + 5,10-Methylenetetrahydrofolate → 7,8-Dihydrofolate + dTMP | cytosol | 2.1.1.45 | ERR1022379.contigs.RAST.CDS.1980 | -
DTMP Kinase | ATP + dTMP → ADP + dTDP | cytosol | 2.7.4.12, 2.7.4.13, 2.7.4.9 | - | -
Nucleoside-Diphosphate Kinase (ATP:dTDP) | ATP + dTDP ⇌ ADP + dTTP | cytosol | 2.7.4.6 | - | -
UMP Kinase | ATP + UMP ⇌ ADP + UDP | cytosol | 2.7.4.14, 2.7.4.22, 2.7.4.4 | - | -